UDP-N-acetyl-alpha-D-glucosamine biosynthesis in Acinetobacter tjernbergiae DSM 14971 = CIP 107465

Class: Nucleotide-sugar biosynthesis. Proteins placed by automatic annotation (unreviewed entries).

Sub-pathway: UDP-N-acetyl-alpha-D-glucosamine from N-acetyl-alpha-D-glucosamine 1-phosphate
Step 1 of 1: UDP-N-acetylglucosamine diphosphorylase (EC 2.7.7.23); glucosamine-1-phosphate N-acetyltransferase (EC 2.3.1.157). Genes: glmU (F990_01659, V2V4G8)
  N-acetyl-alpha-D-glucosamine 1-phosphate + UTP + H(+) = UDP-N-acetyl-alpha-D-glucosamine + diphosphate [RHEA:13509]
  alpha-D-glucosamine 1-phosphate + acetyl-CoA = N-acetyl-alpha-D-glucosamine 1-phosphate + CoA + H(+) [RHEA:13725]
